L-glutamate degradation IX (via 4-aminobutanoate)

Organism: Spirodela polyrhiza
Source: SpirodelaCyc enzyme list, placed on PMN pathways by enzyme name (computationally predicted pathway/genome database)

Reaction steps:
1. L-glutamate + H+ => 4-aminobutanoate + CO2 (EC 4.1.1.15; GLUTDECARBOX-RXN)
   enzyme: glutamate decarboxylase A, encoded by SPIPO4G0003000, SPIPO15G0042300

Genes (2): SPIPO4G0003000, SPIPO15G0042300

Identifier: PWY0-1305
Synonyms: glutamate dependent acid resistance; L-glutamate degradation IX (via 4-aminobutyrate)
Pathway class: Acid Resistance; L-glutamate Degradation
Evidence in the reference record: experimental
